Pathway: FoxO signaling pathway - Capra hircus (goat)
KEGG pathway chx04068
Organism: Capra hircus (goat) (Eukaryotes > Animals > Mammals > Artiodactyla)
The steps and any description are KEGG's general ones. This genome's genes are matched to them by orthology.
Class: Environmental Information Processing > Signal transduction

The forkhead box O (FOXO) family of transcription factors regulates the expression of genes in cellular physiological events including apoptosis, cell-cycle control, glucose metabolism, oxidative stress resistance, and longevity. A central regulatory mechanism of FOXO proteins is phosphorylation by the serine-threonine kinase Akt/protein kinase B (Akt/PKB), downstream of phosphatidylinositol 3-kinase (PI3K), in response to insulin or several growth factors. Phosphorylation at three conserved residues results in the export of FOXO proteins from the nucleus to the cytoplasm, thereby decreasing expression of FOXO target genes. In contrast, the stress-activated c-Jun N-terminal kinase (JNK) and the energy sensing AMP-activated protein kinase (AMPK), upon oxidative and nutrient stress stimuli phosphorylate and activate FoxOs. Aside from PKB, JNK and AMPK, FOXOs are regulated by multiple players through several post-translational modifications, including phosphorylation, but also acetylation, methylation and ubiquitylation.

Interactions and regulation (reference wiring, genes placed by orthology)
TGFB1/TGFB2/TGFB3 activates TGFBR1/TGFBR2.
TGFBR1/TGFBR2 activates SMAD3.
ADP activates STK11.
STK11 activates PRKAA2 group (PRKAA2, PRKAA1, PRKAB2, PRKAB1, PRKAG3, PRKAG1, PRKAG2) and FOXO1 group (FOXO1, FOXO3, FOXO4, FOXO6) by phosphorylation.
PRKAA2 group activates FOXO1 group by phosphorylation.
AMP activates STK11.
SMAD4 activates SMAD3.
MAPK8/MAPK9/MAPK10 activates FOXO1 group by phosphorylation.
STK4 activates FOXO1 group by phosphorylation.
NLK inhibits FOXO1 group by phosphorylation.
IGF1 activates IGF1R.
IGF1R activates IRS1/IRS2/IRS4.
IRS1/IRS2/IRS4 activates PIK3CA group (PIK3CA, PIK3CD, PIK3CB, PIK3R2, PIK3R3, PIK3R1).
PIK3CA group activates Phosphatidylinositol-3,4,5-trisphosphate.
Phosphatidylinositol-3,4,5-trisphosphate activates PDPK1.
PDPK1 activates CHUK/IKBKB, AKT1/AKT3/AKT2 and SGK1/SGK2/102172279 [SGK3] by phosphorylation.
SGK1/SGK2/102172279 [SGK3] inhibits FOXO1 group by phosphorylation.
AKT1/AKT3/AKT2 activates CHUK/IKBKB by phosphorylation.
AKT1/AKT3/AKT2 inhibits FOXO1 group by phosphorylation.
CHUK/IKBKB inhibits FOXO1 group by phosphorylation.
CHUK/IKBKB inhibits PTEN.
PTEN inhibits Phosphatidylinositol-3,4,5-trisphosphate by dephosphorylation.
INS activates INSR.
INSR activates IRS1/IRS2/IRS4.
SETD7 inhibits FOXO1 group by methylation.
L-Glutamate activates GRM1.
GRM1 binds HOMER1/HOMER2/HOMER3 and AGAP2.
HOMER1/HOMER2/HOMER3 indirectly activates PIK3CA group.
AGAP2 indirectly activates PIK3CA group.
IL6 indirectly activates STAT3.
STAT3 activates FOXO1 group.
IL10 indirectly activates STAT3.
102180576 [CSNK1E] activates FOXO1 group by phosphorylation.
MAPK13 group (MAPK13, MAPK12, MAPK11, MAPK14) activates FOXO1 group by phosphorylation.
CDK2 inhibits FOXO1 group by phosphorylation.
PRMT1 activates FOXO1 group by methylation.
USP7 inhibits FOXO1 group.
FOXO1 group induces expression of CCNB1 group (CCNB1, CCNB2, CCNB3, 102187875 [CCNB1]), CCND1/CCND2, CCNG2, CDKN2B, CDKN2D, CDKN1A, CDKN1B, RBL2, PLK1 group (PLK1, PLK2, PLK3, PLK4), GADD45A/GADD45B/GADD45G, FASLG, BCL2L11, TNFSF10, BCL6, BNIP3, ATG12, GABARAPL2/GABARAP/GABARAPL1, CAT, SOD2, ATM, PCK1/PCK2, G6PC1/G6PC2/G6PC3, IL7R, KLF2, S1PR1/S1PR4, RAG1/RAG2, FBXO25/FBXO32 and DEPP1.
EGF activates EGFR.
EGFR activates GRB2.
GRB2 activates SOS2/SOS1.
SOS2/SOS1 activates HRAS/KRAS/NRAS.
HRAS/KRAS/NRAS activates BRAF/RAF1/ARAF.
BRAF/RAF1/ARAF activates MAP2K1/MAP2K2 by phosphorylation.
MAP2K1/MAP2K2 activates MAPK1/MAPK3 by phosphorylation.
MAPK1/MAPK3 inhibits FOXO1 group by phosphorylation.

Genes
PIK3CA (102168391): phosphatidylinositol 4,5-bisphosphate 3-kinase catalytic subunit alpha isoform [K00922; EC 2.7.1.153]
PIK3CD (102177551): phosphatidylinositol 4,5-bisphosphate 3-kinase catalytic subunit delta isoform isoform X1 [K00922; EC 2.7.1.153]
PIK3CB (102185042): phosphatidylinositol 4,5-bisphosphate 3-kinase catalytic subunit beta isoform [K00922; EC 2.7.1.153]
G6PC1 (102170730): glucose-6-phosphatase isoform X1 [K01084; EC 3.1.3.9]
G6PC2 (102174704): glucose-6-phosphatase 2 isoform X1 [K01084; EC 3.1.3.9]
G6PC3 (102179979): glucose-6-phosphatase 3 isoform X1 [K01084; EC 3.1.3.9]
PTEN (102185891): phosphatidylinositol 3,4,5-trisphosphate 3-phosphatase and dual-specificity protein phosphatase PTEN isoform X2 [K01110; EC 3.1.3.16, 3.1.3.48, 3.1.3.67]
PCK1 (102168742): phosphoenolpyruvate carboxykinase, cytosolic [GTP] [K01596; EC 4.1.1.32]
PCK2 (102179952): phosphoenolpyruvate carboxykinase [GTP], mitochondrial [K01596; EC 4.1.1.32]
CDK2 (100860751): cyclin-dependent kinase 2 [K02206; EC 2.7.11.22]
PIK3R2 (102170135): phosphatidylinositol 3-kinase regulatory subunit beta isoform X1 [K02649]
PIK3R3 (102179343): phosphatidylinositol 3-kinase regulatory subunit gamma [K02649]
PIK3R1 (102188710): phosphatidylinositol 3-kinase regulatory subunit alpha isoform X1 [K02649]
HRAS (102186668): GTPase HRas isoform X1 [K02833]
SOS2 (102184154): son of sevenless homolog 2 [K03099]
SOS1 (102185660): son of sevenless homolog 1 isoform X1 [K03099]
CAT (100860855): catalase [K03781; EC 1.11.1.6]
SKP2 (102172762): S-phase kinase-associated protein 2 isoform X1 [K03875]
S1PR1 (102172679): sphingosine 1-phosphate receptor 1 [K04288]
S1PR4 (102176785): sphingosine 1-phosphate receptor 4 [K04293]
EGF (106502173): LOW QUALITY PROTEIN: pro-epidermal growth factor [K04357]
EGFR (102172767): epidermal growth factor receptor [K04361; EC 2.7.10.1]
GRB2 (102170356): growth factor receptor-bound protein 2 [K04364]
BRAF (102174360): serine/threonine-protein kinase B-raf isoform X1 [K04365; EC 2.7.11.1]
RAF1 (108638619): RAF proto-oncogene serine/threonine-protein kinase [K04366; EC 2.7.11.1]
MAP2K1 (102190520): dual specificity mitogen-activated protein kinase kinase 1 isoform X4 [K04368; EC 2.7.12.2]
MAP2K2 (102175285): dual specificity mitogen-activated protein kinase kinase 2 [K04369; EC 2.7.12.2]
MAPK1 (102186040): mitogen-activated protein kinase 1 [K04371; EC 2.7.11.24]
MAPK3 (102188824): mitogen-activated protein kinase 3 [K04371; EC 2.7.11.24]
TGFBR2 (100861300): LOW QUALITY PROTEIN: TGF-beta receptor type-2 [K04388; EC 2.7.11.30]
FASLG (102178753): tumor necrosis factor ligand superfamily member 6 [K04389]
GADD45A (102179904): growth arrest and DNA damage-inducible protein GADD45 alpha [K04402]
GADD45B (102183684): growth arrest and DNA damage-inducible protein GADD45 beta [K04402]
GADD45G (102188317): growth arrest and DNA damage-inducible protein GADD45 gamma [K04402]
STK4 (102185193): serine/threonine kinase 4 [K04411]
MAPK8 (100861087): mitogen-activated protein kinase 8 isoform X1 [K04440; EC 2.7.11.24]
MAPK9 (102170408): mitogen-activated protein kinase 9 isoform X1 [K04440; EC 2.7.11.24]
MAPK10 (102182774): mitogen-activated protein kinase 10 isoform X1 [K04440; EC 2.7.11.24]
MAPK13 (100860996): mitogen-activated protein kinase 13 [K04441; EC 2.7.11.24]
MAPK12 (102180926): mitogen-activated protein kinase 12 isoform X1 [K04441; EC 2.7.11.24]
MAPK11 (102184510): mitogen-activated protein kinase 11 isoform X1 [K04441; EC 2.7.11.24]
MAPK14 (102189174): mitogen-activated protein kinase 14 isoform X1 [K04441; EC 2.7.11.24]
AKT1 (100860904): RAC-alpha serine/threonine-protein kinase [K04456; EC 2.7.11.1]
AKT3 (102174051): RAC-gamma serine/threonine-protein kinase isoform X1 [K04456; EC 2.7.11.1]
AKT2 (102187521): RAC-beta serine/threonine-protein kinase [K04456; EC 2.7.11.1]
CHUK (102181262): inhibitor of nuclear factor kappa-B kinase subunit alpha isoform X1 [K04467; EC 2.7.11.10]
NLK (102190163): serine/threonine-protein kinase NLK [K04468; EC 2.7.11.24]
EP300 (102187383): histone acetyltransferase p300 isoform X1 [K04498; EC 2.3.1.48]
CREBBP (102187824): CREB-binding protein [K04498; EC 2.3.1.48]
SMAD4 (100861019): mothers against decapentaplegic homolog 4 isoform X1 [K04501]
CCND1 (102169650): G1/S-specific cyclin-D1 [K04503]
INS (108634241): insulin [K04526]
INSR (102168996): insulin receptor isoform X1 [K04527; EC 2.7.10.1]
SOD2 (100860856): superoxide dismutase [Mn], mitochondrial [K04564; EC 1.15.1.1]
GRM1 (102185002): metabotropic glutamate receptor 1 isoform X2 [K04603]
TGFBR1 (102187767): TGF-beta receptor type-1 isoform X1 [K04674; EC 2.7.11.30]
CDKN2B (102172895): cyclin-dependent kinase 4 inhibitor B [K04685]
STAT3 (102186154): signal transducer and activator of transcription 3 [K04692]
TNFSF10 (102173335): tumor necrosis factor ligand superfamily member 10 [K04721]
ATM (102190803): serine-protein kinase ATM isoform X1 [K04728; EC 2.7.11.1]
IL7R (102175248): interleukin-7 receptor subunit alpha [K05072]
IGF1R (100861165): insulin-like growth factor 1 receptor [K05087; EC 2.7.10.1]
IL6 (100860785): interleukin-6 precursor [K05405]
IL10 (100860746): interleukin-10 [K05443]
IGF1 (100860838): insulin-like growth factor I precursor [K05459]
102187875: G2/mitotic-specific cyclin-B1 [K05868]
CCNB1 (102188170): G2/mitotic-specific cyclin-B1 [K05868]
PDPK1 (102184966): 3-phosphoinositide-dependent protein kinase 1 isoform X1 [K06276; EC 2.7.11.1]
CDKN2D (102183589): cyclin-dependent kinase inhibitor 2D [K06623]
CDKN1B (102175277): cyclin-dependent kinase inhibitor 1B [K06624]
CDKN1A (102179898): cyclin-dependent kinase inhibitor 1 [K06625]
PLK1 (102171678): serine/threonine-protein kinase PLK1 [K06631; EC 2.7.11.21]
MDM2 (102173163): E3 ubiquitin-protein ligase Mdm2 [K06643; EC 2.3.2.27]
IRS2 (108637286): insulin receptor substrate 2 [K07187]
SLC2A4 (102183003): solute carrier family 2, facilitated glucose transporter member 4 [K07191]
PRKAA2 (102171295): 5'-AMP-activated protein kinase catalytic subunit alpha-2 [K07198; EC 2.7.11.31]
PRKAA1 (102181338): 5'-AMP-activated protein kinase catalytic subunit alpha-1 isoform X1 [K07198; EC 2.7.11.31]
PRKAB2 (102169928): 5'-AMP-activated protein kinase subunit beta-2 [K07199]
PRKAB1 (102181705): 5'-AMP-activated protein kinase subunit beta-1 [K07199]
PRKAG3 (100861301): 5'-AMP-activated protein kinase subunit gamma-3 [K07200]
PRKAG1 (102179737): 5'-AMP-activated protein kinase subunit gamma-1 [K07200]
PRKAG2 (102180727): 5'-AMP-activated protein kinase subunit gamma-2 isoform X1 [K07200]
FOXO1 (102184915): forkhead box protein O1 [K07201]
IKBKB (102177406): inhibitor of nuclear factor kappa-B kinase subunit beta isoform X1 [K07209; EC 2.7.11.10]
STK11 (102188214): serine/threonine-protein kinase STK11 isoform X1 [K07298; EC 2.7.11.1]
KRAS (102172519): GTPase KRas isoform X1 [K07827]
NRAS (102187180): GTPase NRas [K07828]
ATG12 (102190519): ubiquitin-like protein ATG12 [K08336]
GABARAPL2 (100861246): gamma-aminobutyric acid receptor-associated protein-like 2 [K08341]
GABARAP (102182439): gamma-aminobutyric acid receptor-associated protein [K08341]
GABARAPL1 (102184507): gamma-aminobutyric acid receptor-associated protein-like 1 [K08341]
ARAF (102169370): serine/threonine-protein kinase A-Raf isoform X1 [K08845; EC 2.7.11.1]
PLK2 (102183106): serine/threonine-protein kinase PLK2 [K08861; EC 2.7.11.21]
PLK3 (106501977): serine/threonine-protein kinase PLK3 [K08862; EC 2.7.11.21]
PLK4 (102175787): serine/threonine-protein kinase PLK4 isoform X1 [K08863; EC 2.7.11.21]
102180576: casein kinase I isoform X1 [K08960; EC 2.7.11.1]
FOXG1 (102190556): forkhead box protein G1 [K09385]
FOXO3 (102188676): forkhead box protein O3 [K09408]
CCNG2 (102191026): cyclin-G2 [K10146]
CCND2 (102180657): G1/S-specific cyclin-D2 [K10151]
FBXO25 (102170639): F-box only protein 25 isoform X1 [K10305]
FBXO32 (102191537): F-box only protein 32 [K10305]
RAG1 (102173108): V(D)J recombination-activating protein 1 [K10628; EC 2.3.2.27]
RAG2 (102173867): recombination-activating protein 2 [K10988]
SIRT1 (102180824): NAD-dependent protein deacetylase sirtuin-1 [K11411; EC 2.3.1.286]
SETD7 (102191824): histone-lysine N-methyltransferase SETD7 isoform X1 [K11431; EC 2.1.1.364]
PRMT1 (102172751): protein arginine N-methyltransferase 1 isoform X1 [K11434; EC 2.1.1.319]
USP7 (102188997): ubiquitin carboxyl-terminal hydrolase 7 isoform X1 [K11838; EC 3.4.19.12]
FOXO4 (102170593): forkhead box protein O4 [K12358]
SGK1 (102176607): serine/threonine-protein kinase Sgk1 isoform X1 [K13302; EC 2.7.11.1]
SGK2 (102190431): serine/threonine-protein kinase Sgk2 isoform X2 [K13303; EC 2.7.11.1]
102172279: serine/threonine-protein kinase Sgk3 isoform X1 [K13304; EC 2.7.11.1]
TGFB1 (102191364): transforming growth factor beta-1 proprotein precursor [K13375]
TGFB2 (100861228): transforming growth factor beta-2 isoform X1 [K13376]
TGFB3 (102189962): transforming growth factor beta-3 [K13377]
HOMER1 (102176420): homer protein homolog 1 [K15010]
HOMER2 (102178113): homer protein homolog 2 isoform X2 [K15010]
HOMER3 (102191227): homer protein homolog 3 [K15010]
BNIP3 (102178036): BCL2/adenovirus E1B 19 kDa protein-interacting protein 3 [K15464]
BCL6 (102169705): B-cell lymphoma 6 protein [K15618]
IRS1 (102184858): insulin receptor substrate 1 [K16172]
RBL2 (102181890): retinoblastoma-like protein 2 [K16332]
BCL2L11 (102171716): bcl-2-like protein 11 isoform X1 [K16341]
IRS4 (102179643): insulin receptor substrate 4 [K17446]
KLF2 (106502263): Krueppel-like factor 2 [K17845]
FOXO6 (102185425): forkhead box protein O6 isoform X1 [K17847]
AGAP2 (102187378): arf-GAP with GTPase, ANK repeat and PH domain-containing protein 2 isoform X1 [K17848]
CCNB2 (102179856): G2/mitotic-specific cyclin-B2 [K21770]
CCNB3 (102186469): G2/mitotic-specific cyclin-B3 isoform X1 [K21771]
SMAD3 (102169293): mothers against decapentaplegic homolog 3 isoform X1 [K23605]
DEPP1 (102186187): protein DEPP1 [K27679]
